Glycolysis in candidate division MSBL1 archaeon SCGC-AAA382A13

Class: Carbohydrate degradation. Proteins placed by automatic annotation (unreviewed entries).

Sub-pathway: D-glyceraldehyde 3-phosphate and glycerone phosphate from D-glucose
Step 2 of 4: glucose-6-phosphate isomerase (EC 5.3.1.9). Genes: AKJ50_01995 (A0A133VEE6)
  alpha-D-glucose 6-phosphate = beta-D-fructose 6-phosphate [RHEA:11816]

Sub-pathway: pyruvate from D-glyceraldehyde 3-phosphate
Step 2 of 5: phosphoglycerate kinase (EC 2.7.2.3). Genes: pgk (AKJ50_01935, A0A133VEH9)
  (2R)-3-phosphoglycerate + ATP = (2R)-3-phospho-glyceroyl phosphate + ADP [RHEA:14801]
